# Cationic antimicrobial peptide (CAMP) resistance - Candidatus Campylobacter infans
KEGG pathway cinf01503
Organism: Candidatus Campylobacter infans (Prokaryotes > Bacteria > Campylobacterota > Campylobacter)
Projected from a reference pathway through KEGG orthologs, so not all of it need apply to this organism.
Class: Human Diseases > Drug resistance: antimicrobial

Interactions and regulation (reference wiring, genes placed by orthology)
* cmeA binds cmeB.
* The complex of cmeA + cmeB binds sapF.
* lpxA activates KDO2-lipid A.

Genes
* amiA (CINF_0751): N-acetylmuramoyl-L-alanine amidase [K01448; EC 3.5.1.28]
* htrA (CINF_1351): periplasmic heat shock serine protease HtrA, Do family [K04771; EC 3.4.21.107]
* cmeA (CINF_1005): multidrug efflux system CmeABC, periplasmic fusion protein CmeA [K03585]
* cmeB (CINF_1004): multidrug efflux system CmeABC, inner membrane drug transporter CmeB [K18138]
* sapF (CINF_1296): type I secretion system outer membrane protein, TolC family [K12340]
* lpxA (CINF_0072): UDP-N-acetylglucosamine acyltransferase [K00677; EC 2.3.1.129]
